Organism: Alligator sinensis. Proteins placed by automatic annotation (unreviewed entries).

Member: cytochrome-c oxidase (EC 7.1.1.9). Genes: COX1 (Q8HG47)
  4 Fe(II)-[cytochrome c] + O2 + 8 H(+)(in) = 4 Fe(III)-[cytochrome c] + 2 H2O + 4 H(+)(out) [RHEA:11436]
Other members. Genes: LOC102378286 (A0A1U7RMQ2), LOC102374307 (A0A1U7RYH1), LOC102380429 (A0A1U7S185), LOC102371582 (A0A1U7SHG0), LOC102388588 (A0A3Q0G9E6), LOC102373396 (A0A3Q0GQI3), LOC102379126 (A0A3Q0H7E3)

Pathway: oxidative phosphorylation (energy metabolism) in Alligator sinensis.
